Organism: Ignicoccus hospitalis KIN4I, genome GCF_000017945.1 (Crenarchaeota); 11 of 15 orthologous groups of one pathway present.

- NuoB, NADH:ubiquinone oxidoreductase 20 kD subunit (chain B) or related Fe-S oxidoreductase (COG0377; EC 7.1.1.2): IGNI_RS02810 (WP_083756975.1, 204 aa)
  a ubiquinone + NADH + 5 H(+)(in) = a ubiquinol + NAD(+) + 4 H(+)(out)
- NuoD, NADH:ubiquinone oxidoreductase 49 kD subunit (chain D) (COG0649; EC 7.1.1.2): IGNI_RS02805 (WP_011998576.1, 540 aa)
  a ubiquinone + NADH + 5 H(+)(in) = a ubiquinol + NAD(+) + 4 H(+)(out)
- NuoK, NADH:ubiquinone oxidoreductase subunit 11 or 4L (chain K) (COG0713; EC 7.1.1.2): IGNI_RS05900 (WP_012123288.1, 102 aa)
  a ubiquinone + NADH + 5 H(+)(in) = a ubiquinol + NAD(+) + 4 H(+)(out)
- NuoA, NADH:ubiquinone oxidoreductase subunit 3 (chain A) (COG0838; EC 7.1.1.2): IGNI_RS02815 (WP_011998578.1, 122 aa)
  a ubiquinone + NADH + 5 H(+)(in) = a ubiquinol + NAD(+) + 4 H(+)(out)
- NuoJ, NADH:ubiquinone oxidoreductase subunit 6 (chain J) (COG0839; EC 7.1.1.2): IGNI_RS05895 (WP_012123287.1, 160 aa)
  a ubiquinone + NADH + 5 H(+)(in) = a ubiquinol + NAD(+) + 4 H(+)(out)
- NuoC, NADH:ubiquinone oxidoreductase 27 kD subunit (chain C) (COG0852; EC 7.1.1.2): IGNI_RS02805 (WP_011998576.1, 540 aa)
  a ubiquinone + NADH + 5 H(+)(in) = a ubiquinol + NAD(+) + 4 H(+)(out)
- NuoH, NADH:ubiquinone oxidoreductase subunit 1 (chain H) (COG1005; EC 7.1.1.2): IGNI_RS05885 (WP_012123285.1, 355 aa)
  a ubiquinone + NADH + 5 H(+)(in) = a ubiquinol + NAD(+) + 4 H(+)(out)
- NuoN, NADH:ubiquinone oxidoreductase subunit 2 (chain N) (COG1007; EC 7.1.1.2): IGNI_RS05905 (WP_012123289.1, 437 aa)
  a ubiquinone + NADH + 5 H(+)(in) = a ubiquinol + NAD(+) + 4 H(+)(out)
- NuoM, NADH:ubiquinone oxidoreductase subunit 4 (chain M) (COG1008; EC 7.1.1.2): IGNI_RS02820 (WP_011998579.1, 496 aa)
  a ubiquinone + NADH + 5 H(+)(in) = a ubiquinol + NAD(+) + 4 H(+)(out)
- NuoL, Membrane H+-translocase/NADH:ubiquinone oxidoreductase subunit 5 (chain L)/Multisubunit Na+/H+ antiporter, MnhA subunit (COG1009; EC 7.1.1.2): IGNI_RS02825 (WP_011998580.1, 692 aa)
  a ubiquinone + NADH + 5 H(+)(in) = a ubiquinol + NAD(+) + 4 H(+)(out)
- NuoI, Formate hydrogenlyase subunit 6/NADH:ubiquinone oxidoreductase 23 kD subunit (chain I) (COG1143; EC 7.1.1.2): IGNI_RS03710 (WP_011998751.1, 648 aa), IGNI_RS05530 (WP_012123216.1, 82 aa), IGNI_RS05890 (WP_012123286.1, 189 aa)
  a ubiquinone + NADH + 5 H(+)(in) = a ubiquinol + NAD(+) + 4 H(+)(out)
Not found in this genome: NuoG (COG1034), NuoF (COG1894), NuoE (COG1905), NDUFA12 (COG3761)

Pathway or system: NADH dehydrogenase.
